ecModel (Yeast-Species-GEMs, ec_Zygosaccharomyces_rouxii_GEM): Selenocompound metabolism
Organism: Zygosaccharomyces rouxii
16 reactions and 11 genes.

reaction | equation | compartment | EC | gene rule | PMID
methionyl-tRNA synthetase | ATP + L-methionine + tRNA(Met) => AMP + diphosphate + Met-tRNA(Met) | mitochondrion | 6.1.1.10 | C5DX27_ZYGRC | -
sulfate adenylyltransferase (No1) | ATP + H+ + sulphate + 0.00018643 prot_C5E0E3 => 5'-adenylyl sulfate + diphosphate | cytoplasm | - | MET3 [C5E0E3_ZYGRC] | -
thioredoxin reductase (NADPH) (arm) | H+ + NADPH + TRX1 disulphide => pmet_r_1038 | cytoplasm | - | (C5DPV0_ZYGRC and ZYRO0F01650g [C5DX24_ZYGRC]) or C5DPV0_ZYGRC | -
thioredoxin reductase (NADPH) (No1) | 8.3417e-06 prot_C5DX24 + pmet_r_1038 + 8.3417e-06 prot_C5DPV0 => NADP(+) + TRX1 | cytoplasm | - | C5DPV0_ZYGRC and ZYRO0F01650g [C5DX24_ZYGRC] | -
thioredoxin reductase (NADPH) (No2) | pmet_r_1038 + 8.3417e-06 prot_C5DPV0 => NADP(+) + TRX1 | cytoplasm | - | C5DPV0_ZYGRC | -
thioredoxin reductase (NADPH) (arm) | H+ + NADPH + TRX1 disulphide => pmet_r_1039 | mitochondrion | - | (C5DWS5_ZYGRC and C5DPV0_ZYGRC) or (C5DWS5_ZYGRC and C5DYP1_ZYGRC) | -
thioredoxin reductase (NADPH) (No1) | 8.3417e-06 prot_C5DPV0 [cytoplasm] + pmet_r_1039 [mitochondrion] + 8.3417e-06 prot_C5DWS5 [cytoplasm] => NADP(+) [mitochondrion] + TRX1 [mitochondrion] | several | - | C5DWS5_ZYGRC and C5DPV0_ZYGRC | -
thioredoxin reductase (NADPH) (No2) | 3.0864e-07 prot_C5DYP1 [cytoplasm] + pmet_r_1039 [mitochondrion] + 3.0864e-07 prot_C5DWS5 [cytoplasm] => NADP(+) [mitochondrion] + TRX1 [mitochondrion] | several | - | C5DWS5_ZYGRC and C5DYP1_ZYGRC | -
5-methyltetrahydropteroyltriglutamate-homocysteine S-methyltransferase | 5-methyltetrahydropteroyltri-L-glutamic acid + L-homocysteine => L-methionine + tetrahydropteroyltri-L-glutamic acid | cytoplasm | 2.1.1.14 | C5DQU3_ZYGRC | -
methionyl-tRNA synthetase | ATP + L-methionine + tRNA(Met) => AMP + diphosphate + Met-tRNA(Met) | cytoplasm | 6.1.1.10 | C5DVL1_ZYGRC | -
cystathionine b-lyase | H2O + L-cystathionine => ammonium + L-homocysteine + pyruvate | cytoplasm | 4.4.1.8 | ZYRO0G19184g [C5E198_ZYGRC] | -
methionine synthase | 5-methyltetrahydrofolate + L-homocysteine => H+ + L-methionine + THF | cytoplasm | 2.1.1.14 | C5DQU3_ZYGRC | -
cystathionine g-lyase | H2O + L-cystathionine => 2-oxobutanoate + ammonium + L-cysteine | cytoplasm | 4.4.1.1 | C5DVD2_ZYGRC | -
cystathionine gamma-synthase | L-cysteine + O-acetyl-L-homoserine => acetate + H+ + L-cystathionine | cytoplasm | 2.5.1.48 | C5DRG8_ZYGRC | -
O-succinylhomoserine lyase (L-cysteine) (reversible) | H+ + L-cystathionine + succinate => L-cysteine + O-succinyl-L-homoserine | cytoplasm | 4.4.1.1 | C5DRG8_ZYGRC or C5DVD2_ZYGRC | -
O-succinylhomoserine lyase (L-cysteine) | L-cysteine + O-succinyl-L-homoserine => H+ + L-cystathionine + succinate | cytoplasm | 4.4.1.1 | C5DRG8_ZYGRC or C5DVD2_ZYGRC | -